A KEGG organism pathway
Organism: Lepeophtheirus salmonis (salmon louse) (Eukaryotes > Animals > other Arthropods > Crustaceans)
The steps and any description are KEGG's general ones. This genome's genes are matched to them by orthology.

Genes
  Irbp (121131943): X-ray repair cross-complementing protein 6 [K10884]
  Ku80 (121121360): X-ray repair cross-complementing protein 5 [K10885]
  121125638: protein artemis [K10887; EC 3.1.-.-]
  DNAlig4 (121128240): DNA ligase 4 [K10777; EC 6.5.1.1]
  121116626: LOW QUALITY PROTEIN: DNA repair protein RAD50 [K10866; EC 3.6.-.-]
  mre11 (121124216): double-strand break repair protein MRE11 isoform X1 [K10865]
  Fen1 (121120299): flap endonuclease 1 [K04799; EC 3.1.-.-]

The pathway described above: Non-homologous end-joining - Lepeophtheirus salmonis (salmon louse)
KEGG pathway lsm03450
Class: Genetic Information Processing > Replication and repair
